Pentose phosphate pathway in Paracoccus laeviglucosivorans

Class: Carbohydrate degradation. Proteins placed by automatic annotation (unreviewed entries).

Sub-pathway: D-ribose 5-phosphate from D-ribulose 5-phosphate (non-oxidative stage)
Step 1 of 1: ribose-5-phosphate isomerase (EC 5.3.1.6). Genes: rpiA (SAMN06265221_104145, A0A521CD73)
  aldehydo-D-ribose 5-phosphate = D-ribulose 5-phosphate [RHEA:14657]

Sub-pathway: D-glyceraldehyde 3-phosphate and beta-D-fructose 6-phosphate from D-ribose 5-phosphate and D-xylulose 5-phosphate (non-oxidative stage)
Step 2 of 3: transaldolase (EC 2.2.1.2). Genes: tal (SAMN06265221_11065, A0A521DZ95)
  D-sedoheptulose 7-phosphate + D-glyceraldehyde 3-phosphate = D-erythrose 4-phosphate + beta-D-fructose 6-phosphate [RHEA:17053]

Sub-pathway: D-ribulose 5-phosphate from D-glucose 6-phosphate (oxidative stage)
Step 1 of 3: glucose-6-phosphate dehydrogenase (NADP(+)) (EC 1.1.1.49); glucose-6-phosphate dehydrogenase [NAD(P)(+)] (EC 1.1.1.363). Genes: zwf (SAMN06265221_10579, A0A521CS57)
  D-glucose 6-phosphate + NADP(+) = 6-phospho-D-glucono-1,5-lactone + NADPH + H(+) [RHEA:15841]
Step 2 of 3: 6-phosphogluconolactonase (EC 3.1.1.31). Genes: pgl (SAMN06265221_10580, A0A521CSB7)
  6-phospho-D-glucono-1,5-lactone + H2O = 6-phospho-D-gluconate + H(+) [RHEA:12556]
